Sulfur metabolism - Cellulomonas shaoxiangyii
KEGG pathway celz00920
Organism: Cellulomonas shaoxiangyii (Prokaryotes > Bacteria > Actinomycetota > Cellulomonas)
The steps and any description are KEGG's general ones. This genome's genes are matched to them by orthology.
Class: Metabolism > Energy metabolism

Cysteine biosynthesis, serine => cysteine (module M00021, complete in this genome)
1. L-Serine => O-Acetyl-L-serine. L-Serine + Acetyl-CoA <=> O-Acetyl-L-serine + CoA (R00586, EC 2.3.1.30). Catalysed by serine O-acetyltransferase: cysE (E5225_11200).
2. O-Acetyl-L-serine + Hydrogen sulfide => L-Cysteine. O-Acetyl-L-serine + Hydrogen sulfide <=> L-Cysteine + Acetate (R00897, EC 2.5.1.47). Catalysed by cysteine synthase: cysK (E5225_11195).

Assimilatory sulfate reduction, sulfate => H2S (module M00176, partly present)
1. Sulfate <=> Adenylyl sulfate. ATP + Sulfate <=> Diphosphate + Adenylyl sulfate (R00529, EC 2.7.7.4). Catalysed by sulfate adenylyltransferase subunit 1: E5225_09585; sulfate adenylyltransferase subunit 2: cysD (E5225_09580).
2. Adenylyl sulfate => 3'-Phosphoadenylyl sulfate. Reaction R00509. No gene is listed for this step.
3. 3'-Phosphoadenylyl sulfate => Sulfite. Thioredoxin + 3'-Phosphoadenylyl sulfate <=> Thioredoxin disulfide + Sulfite + Adenosine 3',5'-bisphosphate (R02021, EC 1.8.4.8). Catalysed by phosphoadenosine phosphosulfate reductase: E5225_09575.
4. Sulfite <=> Hydrogen sulfide. Hydrogen sulfide + 3 NADP+ + 3 H2O <=> Sulfite + 3 NADPH + 3 H+ (R00858, EC 1.8.1.2). Catalysed by sulfite reductase (NADPH) flavoprotein alpha-component: E5225_09360. Alternatively: Hydrogen sulfide + 6 Oxidized ferredoxin + 3 H2O <=> Sulfite + 6 Reduced ferredoxin + 6 H+ (R00859, EC 1.8.7.1). Catalysed by sulfite reductase (ferredoxin): E5225_09570.

Further reactions
  Thiosulfate => Tetrathionate. 2 Thiosulfate + Decylubiquinone <=> Tetrathionate + Decylubiquinol (R07177, EC 1.8.5.2). Catalysed by thiosulfate dehydrogenase (quinone) large subunit: E5225_10220.
  O-Succinyl-L-homoserine + Hydrogen sulfide => Succinate + L-Homocysteine. O-Succinyl-L-homoserine + Hydrogen sulfide <=> L-Homocysteine + Succinate (R01288, EC 2.5.1.48, 2.5.1.-). Catalysed by cystathionine gamma-synthase: E5225_06070, E5225_13295; O-succinylhomoserine sulfhydrylase: E5225_02720.
  Thiosulfate => Sulfite. Thiosulfate + Cyanide ion <=> Sulfite + Thiocyanate (R01931, EC 2.8.1.1). Catalysed by thiosulfate/3-mercaptopyruvate sulfurtransferase: E5225_04665.
  L-Homoserine => O-Succinyl-L-homoserine. Succinyl-CoA + L-Homoserine <=> CoA + O-Succinyl-L-homoserine (R01777, EC 2.3.1.46). Catalysed by homoserine O-acetyltransferase/O-succinyltransferase: E5225_14755.
  Alkanesulfonate => Sulfite. Alkanesulfonate + Reduced FMN + Oxygen <=> Aldehyde + FMN + Sulfite + H2O (R07210, EC 1.14.14.5). Catalysed by FMN reductase: E5225_03555.
  Methanesulfonic acid => Sulfite. Methanesulfonic acid + Reduced FMN + Oxygen <=> FMN + Sulfite + H2O + Formaldehyde (R10206, EC 1.14.14.34, 1.14.14.5). Catalysed by FMN reductase: E5225_03555.

Other genes on the map
  E5225_11225: aliphatic sulfonate ABC transporter substrate-binding protein [K15553]
  E5225_11230: ABC transporter permease [K15554]
  E5225_11220: ABC transporter ATP-binding protein [K15555; EC 7.6.2.14]

Modules complete in this genome
  Cysteine biosynthesis, serine => cysteine (M00021)
